Target: Mrm2
Organism: Mus musculus (translated from human by orthology)
Evidence: text mining, prediction, high-throughput screens or automatic expansion of pathway diagrams; not curated as such by hand
Identifier: Q9CPY0
Protein name: rRNA methyltransferase 2, mitochondrial

Text-mined or predicted regulation:
- E2f4 (Transcription factor E2F4) regulates transcription of Mrm2 [HTRIdb, PAZAR, DoRothEA confidence D; PMID 17531812]
- Transcription factors without a cited paper, each regulates transcription of Mrm2: Ets1 [JASPAR, PAZAR, DoRothEA confidence C]; Gabpa [ENCODE-proximal]; Tp53 [ARACNe-GTEx, PAZAR, DoRothEA confidence D]